Protein lipoylation via endogenous pathway in Achromobacter dolens

Class: Protein modification. Proteins placed by automatic annotation (unreviewed entries).

Sub-pathway: protein N(6)-(lipoyl)lysine from octanoyl-[acyl-carrier-protein]
Step 1 of 2: lipoyl(octanoyl) transferase (EC 2.3.1.181). Genes: lipB (LMG26841_04374, A0A6S7E7C4)
  octanoyl-[ACP] + L-lysyl-[protein] = N(6)-octanoyl-L-lysyl-[protein] + holo-[ACP] + H(+) [RHEA:17665]
Step 2 of 2: lipoyl synthase (EC 2.8.1.8). Genes: lipA (LMG26841_04377, A0A6S7E744)
  [[Fe-S] cluster scaffold protein carrying a second [4Fe-4S](2+) cluster] + N(6)-octanoyl-L-lysyl-[protein] + 2 oxidized [2Fe-2S]-[ferredoxin] + 2 S-adenosyl-L-methionine + 4 H(+) = [[Fe-S] cluster scaffold protein] + N(6)-[(R)-dihydrolipoyl]-L-lysyl-[protein] + 4 Fe(3+) + 2 hydrogen sulfide + 2 5'-deoxyadenosine + 2 L-methionine + 2 reduced [2Fe-2S]-[ferredoxin] [RHEA:16585]
